Glycerol degradation via glycerol kinase pathway in Ulvibacter antarcticus

Class: Polyol metabolism. Proteins placed by automatic annotation (unreviewed entries).

Sub-pathway: sn-glycerol 3-phosphate from glycerol
Step 1 of 1: glycerol kinase (EC 2.7.1.30); glycerol-3-phosphate dehydrogenase (EC 1.1.5.3). Genes: glpK (BXY75_2062, A0A3L9YGK9)
  glycerol + ATP = sn-glycerol 3-phosphate + ADP + H(+) [RHEA:21644]
  a quinone + sn-glycerol 3-phosphate = dihydroxyacetone phosphate + a quinol [RHEA:18977]
